Aminosugar metabolism in Bacteroides caccae ERR1022396
Subsystem of AGORA2 Bacteroides caccae ERR1022396, a genome-scale metabolic model of Bacteroides caccae ERR1022396, version 2.01. It holds 21 reactions and 36 genes.

- N-acetyl-D-galactosamine + ATP → N-Acetyl-D-galactosamine 6-phosphate + ADP + H+ in the cytosol. N-acetylgalactosamine kinase (6-phosphate) (EC 2.7.1.157), no gene assigned.
- N-Acetyl-D-galactosamine 6-phosphate + H2O → Acetate + D-galactosamine-6-phosphate in the cytosol. N-acetylgalactosamine-6-phosphate amidohydrolase (EC 3.5.1.25), no gene assigned.
- D-galactosamine-6-phosphate + H2O → Ammonium + D-Tagatose 6-phosphate in the cytosol. Galactosamine-6-phosphate deaminase, no gene assigned.
- N-acetylneuraminate → N-acetyl-D-mannosamine + Pyruvate in the cytosol. N-Acetylneuraminate lyase (EC 4.1.3.3), encoded by ERR1022396.contigs.RAST.CDS.125 or ERR1022396.contigs.RAST.CDS.4606.
- N-acetyl-D-glucosamine ⇌ N-acetyl-D-mannosamine in the cytosol. N-Acetylglucosamine 2-Epimerase (EC 5.1.3.8), encoded by ERR1022396.contigs.RAST.CDS.4607.
- N-acetyl-D-mannosamine + ATP → N-acetyl-D-mannosamine 6-phosphate(2-) + ADP + H+ in the cytosol. N-Acetyl-D-Mannosamine Kinase (EC 2.7.1.60), no gene assigned.
- N-acetyl-D-mannosamine 6-phosphate(2-) ⇌ N-acetyl-D-glucosamine 6-phosphate(2-) in the cytosol. N-acetylmannosamine 6-phosphate epimerase (EC 5.1.3.9), no gene assigned.
- N-acetyl-D-glucosamine 6-phosphate(2-) + H2O → Acetate + D-Glucosamine 6-phosphate in the cytosol. N-Acetylglucosamine-6-Phosphate Deacetylase (EC 3.5.1.25), encoded by ERR1022396.contigs.RAST.CDS.3832 or ERR1022396.contigs.RAST.CDS.3833.
- D-Glucosamine 6-phosphate + H2O → D-Fructose 6-phosphate + Ammonium in the cytosol. Glucosamine-6-Phosphate Deaminase (EC 3.5.99.6), encoded by ERR1022396.contigs.RAST.CDS.4159 or ERR1022396.contigs.RAST.CDS.4519.
- D-Fructose 6-phosphate + L-glutamine → D-Glucosamine 6-phosphate + L-glutamate in the cytosol. Glutamine-Fructose-6-Phosphate Transaminase (EC 2.6.1.16), no gene assigned.
- H2O + UDP-N-acetyl-alpha-D-glucosamine(2-) ⇌ N-acetyl-D-mannosamine + H+ + UDP in the cytosol. UDP-N-acetyl-D-glucosamine 2-epimerase (Hydrolysis) (EC 3.2.1.183, 5.1.3.14, 5.1.3.7), encoded by ERR1022396.contigs.RAST.CDS.2218 or ERR1022396.contigs.RAST.CDS.2217 or ERR1022396.contigs.RAST.CDS.2154.
- N,N-diacetylchitobiose + H2O ⇌ 2 N-acetyl-D-glucosamine in the cytosol. Hexosaminidase (EC 3.2.1.52), encoded by ERR1022396.contigs.RAST.CDS.855 or ERR1022396.contigs.RAST.CDS.2402 or ERR1022396.contigs.RAST.CDS.2982 or ERR1022396.contigs.RAST.CDS.837 or ERR1022396.contigs.RAST.CDS.2972 or ERR1022396.contigs.RAST.CDS.3951 or ERR1022396.contigs.RAST.CDS.2986 or ERR1022396.contigs.RAST.CDS.817 or ERR1022396.contigs.RAST.CDS.1835 or ERR1022396.contigs.RAST.CDS.4616 or ERR1022396.contigs.RAST.CDS.733 or ERR1022396.contigs.RAST.CDS.1413 or ERR1022396.contigs.RAST.CDS.1535 or ERR1022396.contigs.RAST.CDS.829 or ERR1022396.contigs.RAST.CDS.4615 or ERR1022396.contigs.RAST.CDS.4611 or ERR1022396.contigs.RAST.CDS.2355 or ERR1022396.contigs.RAST.CDS.1808.
- N-acetyl-D-glucosamine + ATP → N-acetyl-D-glucosamine 6-phosphate(2-) + ADP + H+ in the cytosol. N-Acetylglucosamine Kinase (EC 2.7.1.59), no gene assigned.
- N-acetylneuraminate + CTP → CMP-N-acetyl-beta-neuraminate(2-) + Diphosphate in the cytosol. CMP Sialic Acid Synthase (EC 2.7.7.43), encoded by ERR1022396.contigs.RAST.CDS.4612.
- ATP + D-Glucosamine → ADP + D-Glucosamine 6-phosphate + H+ in the cytosol. Hexokinase (D-Glucosamine:ATP) (EC 2.7.1.1, 2.7.1.8), no gene assigned.
- N-Acetyl-D-glucosamine 1-phosphate + H+ + UTP → Diphosphate + UDP-N-acetyl-alpha-D-glucosamine(2-) in the cytosol. UDP-N-Acetylglucosamine Diphosphorylase (EC 2.7.7.23), no gene assigned.
- UDP-N-acetyl-alpha-D-glucosamine(2-) ⇌ UDP-N-acetyl-D-mannosamine in the cytosol. UDP-N-acetylglucosamine 2-epimerase (EC 5.1.3.14), encoded by ERR1022396.contigs.RAST.CDS.2218 or ERR1022396.contigs.RAST.CDS.2217 or ERR1022396.contigs.RAST.CDS.2154.
- UDP-N-acetyl-alpha-D-glucosamine(2-) ⇌ UDP-N-acetyl-D-galactosamine(2-) in the cytosol. UDP-N-Acetylglucosamine 4-Epimerase (EC 5.1.3.7), encoded by ERR1022396.contigs.RAST.CDS.3911 or ERR1022396.contigs.RAST.CDS.2203 or ERR1022396.contigs.RAST.CDS.3894.
- (R)-3-Hydroxytetradecanoyl-[acyl-carrier protein] + UDP-N-acetyl-alpha-D-glucosamine(2-) ⇌ acyl carrier protein + UDP-3-O-(3-hydroxytetradecanoyl)-N-acetylglucosamine in the cytosol. UDP-N-acetylglucosamine acyltransferase (EC 2.3.1.129), encoded by ERR1022396.contigs.RAST.CDS.4209 or ERR1022396.contigs.RAST.CDS.3132.
- Phosphoenolpyruvate + UDP-N-acetyl-alpha-D-glucosamine(2-) ⇌ phosphate + UDP-N-acetyl-3-O-(1-carboxyvinyl)-D-glucosamine in the cytosol. UDP-N-acetylglucosamine 1-carboxyvinyltransferase (EC 2.5.1.7), encoded by ERR1022396.contigs.RAST.CDS.1787.
- UDP-D-galactose(2-) → UDP-D-galacto-1,4-furanose in the cytosol. UDPgalactopyranose mutase (EC 5.4.99.9), encoded by ERR1022396.contigs.RAST.CDS.3165.

Genes: ERR1022396.contigs.RAST.CDS.4607, ERR1022396.contigs.RAST.CDS.125, ERR1022396.contigs.RAST.CDS.4606, ERR1022396.contigs.RAST.CDS.3832, ERR1022396.contigs.RAST.CDS.3833, ERR1022396.contigs.RAST.CDS.855, ERR1022396.contigs.RAST.CDS.2402, ERR1022396.contigs.RAST.CDS.2982, ERR1022396.contigs.RAST.CDS.837, ERR1022396.contigs.RAST.CDS.2972, ERR1022396.contigs.RAST.CDS.3951, ERR1022396.contigs.RAST.CDS.2986, ERR1022396.contigs.RAST.CDS.817, ERR1022396.contigs.RAST.CDS.1835, ERR1022396.contigs.RAST.CDS.4616, ERR1022396.contigs.RAST.CDS.733, ERR1022396.contigs.RAST.CDS.1413, ERR1022396.contigs.RAST.CDS.1535, ERR1022396.contigs.RAST.CDS.829, ERR1022396.contigs.RAST.CDS.4615, ERR1022396.contigs.RAST.CDS.4611, ERR1022396.contigs.RAST.CDS.2355, ERR1022396.contigs.RAST.CDS.1808, ERR1022396.contigs.RAST.CDS.4612, ERR1022396.contigs.RAST.CDS.4159, ERR1022396.contigs.RAST.CDS.4519, ERR1022396.contigs.RAST.CDS.2218, ERR1022396.contigs.RAST.CDS.2217, ERR1022396.contigs.RAST.CDS.2154, ERR1022396.contigs.RAST.CDS.3911, ERR1022396.contigs.RAST.CDS.2203, ERR1022396.contigs.RAST.CDS.3894, ERR1022396.contigs.RAST.CDS.4209, ERR1022396.contigs.RAST.CDS.3132, ERR1022396.contigs.RAST.CDS.1787, ERR1022396.contigs.RAST.CDS.3165